GDP-D-rhamnose biosynthesis

Organism: Arachis duranensis
Source: Plant Reactome R-ADU-1119428

Inferred computationally, by protein orthology, from the curated rice pathway; names of forms and residue numbers follow that pathway's proteins.

Part of: Carbohydrate metabolism

Steps:

Step 1. GDP-mannose 4,6-dehydratase
Equation: GDP-Man [cytosol] => H2O [cytosol] + GDP-4-dehydro-6-deoxy-D-mannose [cytoplasm]
Enzyme or catalyst: GDP-mannose 4,6-dehydratase [Golgi membrane], GDP-mannose 4,6-dehydratase activity (EC 4.2.1.47)
Where:
  GDP-Man = GDP-alpha-D-mannose(2-)
  GDP-4-dehydro-6-deoxy-D-mannose = GDP-4-dehydro-6-deoxy-alpha-D-mannose
  GDP-mannose 4,6-dehydratase = any of Homologues of UDP-glucuronate 4-epimerase (LOC_OS09G32670.1), Homologues of NAD dependent epimerase/dehydratase family domain containing protein (LOC_OS04G52730.1), Homologues of NAD dependent epimerase/dehydratase family domain containing protein (LOC_OS03G16980.1), Homologues of UEL-1, Aradu.V1L1H
  Homologues of UDP-glucuronate 4-epimerase (LOC_OS09G32670.1) = any of Aradu.UJ5WJ, Aradu.AR3UR, Aradu.7W9JR
  Homologues of NAD dependent epimerase/dehydratase family domain containing protein (LOC_OS04G52730.1) = any of Aradu.XM24L, Aradu.M20VL
  Homologues of NAD dependent epimerase/dehydratase family domain containing protein (LOC_OS03G16980.1) = any of Aradu.BAA8F, Aradu.X23MZ, Aradu.W3UAF, Aradu.G5902
  Homologues of UEL-1 = any of Aradu.XM24L, Aradu.M20VL
Leads on, in another pathway, to: GDP-L-fucose synthase (in GDP-L-fucose biosynthesis I (from GDP-D-mannose))

Genes (10): Aradu.7W9JR, Aradu.AR3UR, Aradu.BAA8F, Aradu.G5902, Aradu.M20VL, Aradu.UJ5WJ, Aradu.V1L1H, Aradu.W3UAF, Aradu.X23MZ, Aradu.XM24L